Carbon fixation pathways in prokaryotes - Stenotrophomonas maltophilia K279a
KEGG pathway sml00720
Organism: Stenotrophomonas maltophilia K279a (Prokaryotes > Bacteria > other Gammaproteobacteria > Stenotrophomonas)
Derived from the reference map by orthology, which does not show that the pathway is active here.
Class: Metabolism > Energy metabolism

[Reductive citrate cycle (Arnon-Buchanan cycle) (module M00173, partly present)]
Step 1: Acetyl-CoA => Pyruvate. Reaction R01196 or R10866. No gene is listed for this step.
Step 2: Pyruvate => Phosphoenolpyruvate. ATP + Pyruvate + H2O <=> AMP + Phosphoenolpyruvate + Orthophosphate (R00199, EC 2.7.9.2). Catalysed by pyruvate, water dikinase: pps (Smlt2975).
Step 3: Phosphoenolpyruvate => Oxaloacetate. Orthophosphate + Oxaloacetate <=> H2O + Phosphoenolpyruvate + CO2 (R00345, EC 4.1.1.31). Catalysed by phosphoenolpyruvate carboxylase: ppc (Smlt0778).
Step 4: Oxaloacetate => (S)-Malate. (S)-Malate + NAD+ <=> Oxaloacetate + NADH + H+ (R00342, EC 1.1.1.37). Catalysed by malate dehydrogenase: mdh (Smlt0944).
Step 5: (S)-Malate <=> Fumarate. (S)-Malate <=> Fumarate + H2O (R01082, EC 4.2.1.2). Catalysed by fumarate hydratase, class I: Smlt3222; fumarate hydratase, class II: fumC (Smlt3191).
Step 6: Fumarate <=> Succinate. Quinone + Succinate <=> Hydroquinone + Fumarate (R02164, EC 1.3.5.1). Catalysed by succinate dehydrogenase flavoprotein subunit: sdhA (Smlt1798); succinate dehydrogenase iron-sulfur subunit: sdhB (Smlt1799); succinate dehydrogenase cytochrome b subunit: sdhC (Smlt1796); succinate dehydrogenase membrane anchor subunit: sdhD (Smlt1797).
Step 7: Succinate => Succinyl-CoA. ATP + Succinate + CoA <=> ADP + Orthophosphate + Succinyl-CoA (R00405, EC 6.2.1.5). Catalysed by succinyl-CoA synthetase alpha subunit: sucD (Smlt3752); succinyl-CoA synthetase beta subunit: sucC (Smlt3753).
Step 8: Succinyl-CoA => 2-Oxoglutarate. Reaction R01197. No gene is listed for this step.
Step 9: 2-Oxoglutarate => Isocitrate. Isocitrate + NADP+ <=> 2-Oxoglutarate + CO2 + NADPH + H+ (R00267, EC 1.1.1.42). Catalysed by isocitrate dehydrogenase: icd (Smlt4273).
Step 10: Isocitrate => cis-Aconitate. Isocitrate <=> cis-Aconitate + H2O (R01900, EC 4.2.1.3). Catalysed by aconitate hydratase: acn (Smlt2241); aconitate hydratase 2 / 2-methylisocitrate dehydratase: acnB (Smlt2245).
Step 11: cis-Aconitate => Citrate. Citrate <=> cis-Aconitate + H2O (R01325, EC 4.2.1.3). Catalysed by aconitate hydratase: acn; aconitate hydratase 2 / 2-methylisocitrate dehydratase: acnB.
Step 12: Citrate => (3S)-Citryl-CoA. Reaction R01322. No gene is listed for this step.
Step 13: (3S)-Citryl-CoA => Oxaloacetate + Acetyl-CoA. Reaction R00354. No gene is listed for this step.

[Further reactions]
* Acetyl-CoA => Malonyl-CoA. ATP + Acetyl-CoA + HCO3- <=> ADP + Orthophosphate + Malonyl-CoA (R00742, EC 6.4.1.2). Catalysed by acetyl-CoA carboxylase, biotin carboxylase subunit: accC (Smlt4241); acetyl-CoA carboxylase carboxyl transferase subunit alpha: accA (Smlt1490); acetyl-CoA carboxylase carboxyl transferase subunit beta: accD (Smlt3415); acetyl-CoA carboxylase biotin carboxyl carrier protein: accB (Smlt4240).
* Acetoacetyl-CoA => Acetyl-CoA. 2 Acetyl-CoA <=> CoA + Acetoacetyl-CoA (R00238, EC 2.3.1.9). Catalysed by acetyl-CoA C-acetyltransferase: fadI (Smlt0164), Smlt3525.
* 10-Formyltetrahydrofolate => 5,10-Methenyltetrahydrofolate. 5,10-Methenyltetrahydrofolate + H2O <=> 10-Formyltetrahydrofolate + H+ (R01655, EC 3.5.4.9). Catalysed by methylenetetrahydrofolate dehydrogenase (NADP+) / methenyltetrahydrofolate cyclohydrolase: folD (Smlt2069).
* 5,10-Methenyltetrahydrofolate => 5,10-Methylenetetrahydrofolate. 5,10-Methylenetetrahydrofolate + NADP+ <=> 5,10-Methenyltetrahydrofolate + NADPH (R01220, EC 1.5.1.5). Catalysed by methylenetetrahydrofolate dehydrogenase (NADP+) / methenyltetrahydrofolate cyclohydrolase: folD.
* 5,10-Methylenetetrahydrofolate => 5-Methyltetrahydrofolate. 5-Methyltetrahydrofolate + NAD+ <=> 5,10-Methylenetetrahydrofolate + NADH + H+ (R07168, EC 1.5.1.54). Catalysed by methylenetetrahydrofolate reductase (NADH): Smlt2582, metF (Smlt0767).
* Acetate => Acetyl-CoA. ATP + Acetate + CoA <=> AMP + Diphosphate + Acetyl-CoA (R00235, EC 6.2.1.1). Catalysed by acetyl-CoA synthetase: acsA (Smlt4623).
